# Bacterial secretion system - Weeksella virosa
KEGG pathway wvi03070
Organism: Weeksella virosa (Prokaryotes > Bacteria > Bacteroidota > Weeksella)
Genes are placed on KEGG's reference pathway by orthology. The organism may not use every step.
Class: Environmental Information Processing > Membrane transport

[Genes]
  Weevi_1799: outer membrane efflux protein [K12340]
  Weevi_1830: protein-export membrane protein SecD [K12257]
  Weevi_0726: preprotein translocase, SecE subunit [K03073]
  Weevi_0559: preprotein translocase, SecG subunit [K03075]
  Weevi_1398: preprotein translocase, SecY subunit [K03076]
  Weevi_0583: preprotein translocase, YajC subunit [K03210]
  Weevi_0581: Membrane protein oxaA [K03217]
  Weevi_1687: Protein translocase subunit secA [K03070; EC 7.4.2.8]
  Weevi_1479: signal recognition particle-docking protein FtsY [K03110]
  Weevi_1757: signal recognition particle protein [K03106; EC 3.6.5.4]
  Weevi_1831: twin-arginine translocation protein, TatA/E family subunit [K03116]
  Weevi_1150: Sec-independent protein translocase protein tatA/E-like protein [K03116]
  Weevi_0636: Sec-independent periplasmic protein translocase [K03118]
